Nitrogen metabolism in Fusarium denticulatum

Class: Energy metabolism. Proteins placed by automatic annotation (unreviewed entries).

Member: glutamate synthase (NADH) (EC 1.4.1.14). Genes: FDENT_8288 (A0A8H5U5A8)
  2 L-glutamate + NAD(+) = L-glutamine + 2-oxoglutarate + NADH + H(+) [RHEA:13753]
